Organism: Oryza barthii

Inferred computationally, by protein orthology, from the curated rice pathway; names of forms and residue numbers follow that pathway's proteins.

Steps in order:

Step 1: Glucosamine-phosphate N-acetyltransferase
Equation: Ac-CoA + GlcN6P => CoA-SH + AcGlcN6P
Compartment: cytosol
Catalysed by: glucosamine 6-phosphate N-acetyltransferase, glucosamine 6-phosphate N-acetyltransferase activity (EC 2.3.1.4)
Where:
  Ac-CoA = acetyl-CoA(4-)
  GlcN6P = alpha-D-glucosamine 6-phosphate(1-)
  CoA-SH = coenzyme A(4-)
  AcGlcN6P = N-acetyl-D-glucosamine 6-phosphate(2-)
  glucosamine 6-phosphate N-acetyltransferase = any of OBART09G14680, OBART02G30290
Followed by: step 2

Step 2: Phosphoacetylglucosamine mutase
Equation: AcGlcN6P => AcGlcN1P
Compartment: cytosol
Catalysed by: OBART07G06270, phosphoacetylglucosamine mutase activity (EC 5.4.2.3)
Where:
  AcGlcN1P = N-acetyl-alpha-D-glucosamine 1-phosphate(2-)

Participating genes (3): OBART02G30290, OBART07G06270, OBART09G14680

These steps make up the pathway: UDP-N-acetylgalactosamine biosynthesis
Plant Reactome R-OBA-1119386; GO: UDP-N-acetylgalactosamine biosynthetic process (GO:0019277)

Parent pathway: Secondary metabolism